Pathway: Cytoskeleton in muscle cells - Leuconostoc kimchii
KEGG pathway lki04820
Organism: Leuconostoc kimchii (Prokaryotes > Bacteria > Bacilli > Leuconostoc)
Derived from the reference map by orthology, which does not show that the pathway is active here.
Only part of this genome's gene assignments is listed here.
Class: Cellular Processes > Cell motility

Genes:
  LKI_06815: phosphopyruvate hydratase [K01689; EC 4.2.1.11]
